A KEGG organism pathway
Organism: Lacinutrix venerupis (Prokaryotes > Bacteria > Bacteroidota > Lacinutrix)
Projected from a reference pathway through KEGG orthologs, so not all of it need apply to this organism.

[Genes]
* BWR22_12705: hypothetical protein [K19721]
* BWR22_04015: phosphopyruvate hydratase [K01689; EC 4.2.1.11]

This pathway is Cytoskeleton in muscle cells - Lacinutrix venerupis.
KEGG pathway lvn04820
Class: Cellular Processes > Cell motility
